EMBL GEMs Microbulbifer variabilis ATCC 700307: Glycine, serine and threonine metabolism
Organism: Microbulbifer variabilis ATCC 700307
3 reactions and 7 genes.
The model file names no subsystems; reactions are grouped by the subsystem or pathway that their identifiers have in BiGG, VMH, KEGG or MetaCyc, so a group may be only a fragment of its pathway.

1. Betaine-aldehyde dehydrogenase (BETALDHx), EC 1.2.1.8
   Betaine aldehyde + H2O + Nicotinamide adenine dinucleotide → Glycine betaine + 2 H+ + Nicotinamide adenine dinucleotide - reduced  (cytosol)
   Genes: betB [WP_020412819_1] or G367_RS0115435 [WP_020414052_1]

2. 2-Oxobutanoate dehydrogenase, cytosolic (OBDHc)
   2-Oxobutanoate + Coenzyme A + Nicotinamide adenine dinucleotide → CO2 + Nicotinamide adenine dinucleotide - reduced + Propanoyl-CoA  (cytosol)
   Genes: G367_RS0108475 [WP_020412690_1] and G367_RS0114745 [WP_020413914_1] and G367_RS0114750 [WP_020413915_1] and WP_026305147.1

3. SER AL (SER_AL), EC 4.3.1.19
   L-Serine → H+ + Pyruvate + Ammonia  (cytosol)
   Genes: ilvA [WP_020414250_1]

Genes: betB, G367_RS0115435, G367_RS0108475, G367_RS0114745, G367_RS0114750, WP_026305147.1, ilvA